IMP biosynthesis via de novo pathway in Flagellimonas lutimaris

Class: Purine metabolism. Proteins placed by automatic annotation (unreviewed entries).

Sub-pathway: IMP from 5-formamido-1-(5-phospho-D-ribosyl)imidazole-4-carboxamide
Step 1 of 1: IMP cyclohydrolase (EC 3.5.4.10); phosphoribosylaminoimidazolecarboxamide formyltransferase (EC 2.1.2.3). Genes: purH (D2V08_02710, A0A3A1NG99)
  IMP + H2O = 5-formamido-1-(5-phospho-D-ribosyl)imidazole-4-carboxamide [RHEA:18445]
  (6R)-10-formyltetrahydrofolate + 5-amino-1-(5-phospho-beta-D-ribosyl)imidazole-4-carboxamide = 5-formamido-1-(5-phospho-D-ribosyl)imidazole-4-carboxamide + (6S)-5,6,7,8-tetrahydrofolate [RHEA:22192]

Sub-pathway: N(1)-(5-phospho-D-ribosyl)glycinamide from 5-phospho-alpha-D-ribose 1-diphosphate
Step 2 of 2: phosphoribosylamine--glycine ligase (EC 6.3.4.13). Genes: purD (D2V08_06450, A0A3A1N7T5)
  5-phospho-beta-D-ribosylamine + glycine + ATP = N(1)-(5-phospho-beta-D-ribosyl)glycinamide + ADP + phosphate + H(+) [RHEA:17453]

Sub-pathway: N(2)-formyl-N(1)-(5-phospho-D-ribosyl)glycinamide from N(1)-(5-phospho-D-ribosyl)glycinamide (10-formyl THF route)
Step 1 of 1: phosphoribosylglycinamide formyltransferase 1 (EC 2.1.2.2). Genes: purN (D2V08_05675, A0A3A1NA11)
  N(1)-(5-phospho-beta-D-ribosyl)glycinamide + (6R)-10-formyltetrahydrofolate = N(2)-formyl-N(1)-(5-phospho-beta-D-ribosyl)glycinamide + (6S)-5,6,7,8-tetrahydrofolate + H(+) [RHEA:15053]

Sub-pathway: 5-amino-1-(5-phospho-D-ribosyl)imidazole from N(2)-formyl-N(1)-(5-phospho-D-ribosyl)glycinamide
Step 1 of 2: phosphoribosylformylglycinamidine synthase (EC 6.3.5.3). Genes: purL (D2V08_10370, A0A3A1N5C5)
  N(2)-formyl-N(1)-(5-phospho-beta-D-ribosyl)glycinamide + L-glutamine + ATP + H2O = 2-formamido-N(1)-(5-O-phospho-beta-D-ribosyl)acetamidine + L-glutamate + ADP + phosphate + H(+) [RHEA:17129]
Step 2 of 2: phosphoribosylformylglycinamidine cyclo-ligase (EC 6.3.3.1). Genes: D2V08_13275 (A0A3A1N3Z7)
  2-formamido-N(1)-(5-O-phospho-beta-D-ribosyl)acetamidine + ATP = 5-amino-1-(5-phospho-beta-D-ribosyl)imidazole + ADP + phosphate + H(+) [RHEA:23032]

Sub-pathway: 5-amino-1-(5-phospho-D-ribosyl)imidazole-4-carboxylate from 5-amino-1-(5-phospho-D-ribosyl)imidazole (N5-CAIR route)
Step 1 of 2: 5-(carboxyamino)imidazole ribonucleotide synthase (EC 6.3.4.18). Genes: purK (D2V08_03710, A0A3A1N9F7)
  5-amino-1-(5-phospho-beta-D-ribosyl)imidazole + hydrogencarbonate + ATP = 5-carboxyamino-1-(5-phospho-D-ribosyl)imidazole + ADP + phosphate + 2 H(+) [RHEA:19317]
Step 2 of 2: 5-(carboxyamino)imidazole ribonucleotide mutase (EC 5.4.99.18). Genes: purE (D2V08_03705, A0A3A1N9E9)
  5-carboxyamino-1-(5-phospho-D-ribosyl)imidazole + H(+) = 5-amino-1-(5-phospho-D-ribosyl)imidazole-4-carboxylate [RHEA:13193]

Sub-pathway: 5-amino-1-(5-phospho-D-ribosyl)imidazole-4-carboxamide from 5-amino-1-(5-phospho-D-ribosyl)imidazole-4-carboxylate
Step 1 of 2: phosphoribosylaminoimidazolesuccinocarboxamide synthase (EC 6.3.2.6). Genes: purC (D2V08_15885, A0A3A1N3U0)
  5-amino-1-(5-phospho-D-ribosyl)imidazole-4-carboxylate + L-aspartate + ATP = (2S)-2-[5-amino-1-(5-phospho-beta-D-ribosyl)imidazole-4-carboxamido]succinate + ADP + phosphate + 2 H(+) [RHEA:22628]
Step 2 of 2: adenylosuccinate lyase (EC 4.3.2.2). Genes: D2V08_09165 (A0A3A1NCK3)
  N(6)-(1,2-dicarboxyethyl)-AMP = fumarate + AMP [RHEA:16853]
  (2S)-2-[5-amino-1-(5-phospho-beta-D-ribosyl)imidazole-4-carboxamido]succinate = 5-amino-1-(5-phospho-beta-D-ribosyl)imidazole-4-carboxamide + fumarate [RHEA:23920]

Sub-pathway: formate from 10-formyl-5,6,7,8-tetrahydrofolate
Step 1 of 1: formyltetrahydrofolate deformylase (EC 3.5.1.10). Genes: purU (D2V08_13215, A0A3A1NA88)
  (6R)-10-formyltetrahydrofolate + H2O = (6S)-5,6,7,8-tetrahydrofolate + formate + H(+) [RHEA:19833]
